Pathway: Purine metabolism - Erwinia pyri
KEGG pathway epi00230
Organism: Erwinia pyri (Prokaryotes > Bacteria > Enterobacteria > Erwinia)
Genes are placed on KEGG's reference pathway by orthology. The organism may not use every step.
Class: Metabolism > Nucleotide metabolism

[De novo purine biosynthesis, PRPP + glutamine => IMP (module M00048, complete in this genome)]
(1) 5-Phospho-alpha-D-ribose 1-diphosphate + L-Glutamine => 5-Phosphoribosylamine. 5-Phosphoribosylamine + Diphosphate + L-Glutamate <=> L-Glutamine + 5-Phospho-alpha-D-ribose 1-diphosphate + H2O (R01072, EC 2.4.2.14). Catalysed by amidophosphoribosyltransferase: purF (Q3V30_06595).
(2) 5-Phosphoribosylamine => 5'-Phosphoribosylglycinamide. ATP + 5-Phosphoribosylamine + Glycine <=> ADP + Orthophosphate + 5'-Phosphoribosylglycinamide (R04144, EC 6.3.4.13). Catalysed by phosphoribosylamine---glycine ligase: purD (Q3V30_19850).
(3) 5'-Phosphoribosylglycinamide => 5'-Phosphoribosyl-N-formylglycinamide. 10-Formyltetrahydrofolate + 5'-Phosphoribosylglycinamide <=> Tetrahydrofolate + 5'-Phosphoribosyl-N-formylglycinamide (R04325, EC 2.1.2.2). Catalysed by phosphoribosylglycinamide formyltransferase 1: purN (Q3V30_05775). Alternatively: Formate + ATP + 5'-Phosphoribosylglycinamide <=> ADP + Orthophosphate + 5'-Phosphoribosyl-N-formylglycinamide (R06974, EC 6.3.1.21). Catalysed by phosphoribosylglycinamide formyltransferase 2: purT (Q3V30_11760).
(4) 5'-Phosphoribosyl-N-formylglycinamide => 2-(Formamido)-N1-(5'-phosphoribosyl)acetamidine. ATP + 5'-Phosphoribosyl-N-formylglycinamide + L-Glutamine + H2O <=> ADP + Orthophosphate + 2-(Formamido)-N1-(5'-phosphoribosyl)acetamidine + L-Glutamate (R04463, EC 6.3.5.3). Catalysed by phosphoribosylformylglycinamidine synthase: purL (Q3V30_05520).
(5) 2-(Formamido)-N1-(5'-phosphoribosyl)acetamidine => Aminoimidazole ribotide. ATP + 2-(Formamido)-N1-(5'-phosphoribosyl)acetamidine <=> ADP + Orthophosphate + Aminoimidazole ribotide (R04208, EC 6.3.3.1). Catalysed by phosphoribosylformylglycinamidine cyclo-ligase: purM (Q3V30_05780).
(6) Aminoimidazole ribotide => 5-Carboxyamino-1-(5-phospho-D-ribosyl)imidazole. ATP + Aminoimidazole ribotide + HCO3- <=> ADP + Orthophosphate + 5-Carboxyamino-1-(5-phospho-D-ribosyl)imidazole (R07404, EC 6.3.4.18). Catalysed by 5-(carboxyamino)imidazole ribonucleotide synthase: purK (Q3V30_15915).
(7) 5-Carboxyamino-1-(5-phospho-D-ribosyl)imidazole <=> 1-(5-Phospho-D-ribosyl)-5-amino-4-imidazolecarboxylate (R07405, EC 5.4.99.18). Catalysed by 5-(carboxyamino)imidazole ribonucleotide mutase: purE (Q3V30_15910).
(8) 1-(5-Phospho-D-ribosyl)-5-amino-4-imidazolecarboxylate <=> 1-(5'-Phosphoribosyl)-5-amino-4-(N-succinocarboxamide)-imidazole. ATP + 1-(5-Phospho-D-ribosyl)-5-amino-4-imidazolecarboxylate + L-Aspartate <=> ADP + Orthophosphate + 1-(5'-Phosphoribosyl)-5-amino-4-(N-succinocarboxamide)-imidazole (R04591, EC 6.3.2.6). Catalysed by phosphoribosylaminoimidazole-succinocarboxamide synthase: Q3V30_05880.
(9) 1-(5'-Phosphoribosyl)-5-amino-4-(N-succinocarboxamide)-imidazole <=> 1-(5'-Phosphoribosyl)-5-amino-4-imidazolecarboxamide. 1-(5'-Phosphoribosyl)-5-amino-4-(N-succinocarboxamide)-imidazole <=> Fumarate + 1-(5'-Phosphoribosyl)-5-amino-4-imidazolecarboxamide (R04559, EC 4.3.2.2). Catalysed by adenylosuccinate lyase: purB (Q3V30_08405).
(10) 1-(5'-Phosphoribosyl)-5-amino-4-imidazolecarboxamide => 1-(5'-Phosphoribosyl)-5-formamido-4-imidazolecarboxamide. 10-Formyltetrahydrofolate + 1-(5'-Phosphoribosyl)-5-amino-4-imidazolecarboxamide <=> Tetrahydrofolate + 1-(5'-Phosphoribosyl)-5-formamido-4-imidazolecarboxamide (R04560, EC 2.1.2.3). Catalysed by phosphoribosylaminoimidazolecarboxamide formyltransferase / IMP cyclohydrolase: purH (Q3V30_19845).
(11) 1-(5'-Phosphoribosyl)-5-formamido-4-imidazolecarboxamide <=> IMP. IMP + H2O <=> 1-(5'-Phosphoribosyl)-5-formamido-4-imidazolecarboxamide (R01127, EC 3.5.4.10). Catalysed by phosphoribosylaminoimidazolecarboxamide formyltransferase / IMP cyclohydrolase: purH.

[Adenine ribonucleotide degradation, AMP => Urate (module M00958, complete in this genome)]
(1) AMP => IMP. Reaction R00181. No gene is listed for this step.
(2) IMP => Inosine. IMP + H2O <=> Inosine + Orthophosphate (R01126, EC 3.1.3.5). Catalysed by 5'-nucleotidase: Q3V30_15150; 5'/3'-nucleotidase: surE (Q3V30_04750); 5'-nucleotidase / UDP-sugar diphosphatase: ushA (Q3V30_16005).
(3) From the substrate of step 1: AMP => Adenosine. AMP + H2O <=> Adenosine + Orthophosphate (R00183, EC 3.1.3.5). Catalysed by 5'-nucleotidase: Q3V30_15150; 5'/3'-nucleotidase: surE; 5'-nucleotidase / UDP-sugar diphosphatase: ushA.
(4) Adenosine => Inosine. Adenosine + H2O <=> Inosine + Ammonia (R01560, EC 3.5.4.4). Catalysed by adenosine deaminase: add (Q3V30_09590); purine-nucleoside/S-methyl-5'-thioadenosine phosphorylase / adenosine deaminase: yfiH (Q3V30_05165), Q3V30_18475.
(5) Inosine <=> Hypoxanthine. Inosine + Orthophosphate <=> Hypoxanthine + alpha-D-Ribose 1-phosphate (R01863, EC 2.4.2.1). Catalysed by purine-nucleoside phosphorylase: deoD (Q3V30_18225); purine-nucleoside/S-methyl-5'-thioadenosine phosphorylase / adenosine deaminase: yfiH, Q3V30_18475; purine/pyrimidine-nucleoside phosphorylase: ppnP (Q3V30_16535).
(6) Hypoxanthine => Xanthine. Hypoxanthine + NAD+ + H2O <=> Xanthine + NADH + H+ (R01768, EC 1.17.1.4). Catalysed by xanthine dehydrogenase YagR molybdenum-binding subunit: Q3V30_17040; xanthine dehydrogenase YagS FAD-binding subunit: Q3V30_17045; xanthine dehydrogenase small subunit: xdhA (Q3V30_09735); xanthine dehydrogenase large subunit: xdhB (Q3V30_09740); xanthine dehydrogenase YagT iron-sulfur-binding subunit: Q3V30_17050.
(7) Xanthine => Urate. Xanthine + NAD+ + H2O <=> Urate + NADH + H+ (R02103, EC 1.17.1.4). Catalysed by xanthine dehydrogenase YagR molybdenum-binding subunit: Q3V30_17040; xanthine dehydrogenase YagS FAD-binding subunit: Q3V30_17045; xanthine dehydrogenase small subunit: xdhA; xanthine dehydrogenase large subunit: xdhB; xanthine dehydrogenase YagT iron-sulfur-binding subunit: Q3V30_17050.

[Guanine ribonucleotide biosynthesis, IMP => GDP,GTP (module M00050, complete in this genome)]
(1) IMP => Xanthosine 5'-phosphate. IMP + NAD+ + H2O <=> Xanthosine 5'-phosphate + NADH + H+ (R01130, EC 1.1.1.205). Catalysed by IMP dehydrogenase: guaB (Q3V30_05715).
(2) Xanthosine 5'-phosphate => GMP. ATP + Xanthosine 5'-phosphate + Ammonia <=> AMP + Diphosphate + GMP (R01230, EC 6.3.5.2). Catalysed by GMP synthase (glutamine-hydrolysing): guaA (Q3V30_05720), Q3V30_12475. Alternatively: ATP + Xanthosine 5'-phosphate + L-Glutamine + H2O <=> AMP + Diphosphate + GMP + L-Glutamate (R01231, EC 6.3.5.2). Catalysed by GMP synthase (glutamine-hydrolysing): guaA, Q3V30_12475.
(3) GMP <=> GDP. ATP + GMP <=> ADP + GDP (R00332, EC 2.7.4.8). Catalysed by guanylate kinase: gmk (Q3V30_21045).
(4) GDP <=> GTP. ATP + GDP <=> ADP + GTP (R00330, EC 2.7.4.6). Catalysed by nucleoside-diphosphate kinase: ndk (Q3V30_05615).

[Adenine ribonucleotide biosynthesis, IMP => ADP,ATP (module M00049, complete in this genome)]
(1) IMP => N6-(1,2-Dicarboxyethyl)-AMP. GTP + IMP + L-Aspartate <=> GDP + Orthophosphate + N6-(1,2-Dicarboxyethyl)-AMP (R01135, EC 6.3.4.4). Catalysed by adenylosuccinate synthase: Q3V30_18815.
(2) N6-(1,2-Dicarboxyethyl)-AMP => AMP. N6-(1,2-Dicarboxyethyl)-AMP <=> Fumarate + AMP (R01083, EC 4.3.2.2). Catalysed by adenylosuccinate lyase: purB.
(3) AMP <=> ADP. ATP + AMP <=> 2 ADP (R00127, EC 2.7.4.3). Catalysed by adenylate kinase: adk (Q3V30_16030).
(4) ADP <=> ATP. ATP + NDP <=> ADP + Nucleoside triphosphate (R00331, EC 2.7.4.6). Catalysed by nucleoside-diphosphate kinase: ndk.

[Deoxyribonucleotide biosynthesis, ADP/GDP/CDP/UDP => dATP/dGTP/dCTP/dUTP (module M00053, complete in this genome)]
(1) ADP => dADP. dADP + Thioredoxin disulfide + H2O <=> Thioredoxin + ADP (R02017, EC 1.17.4.1). Catalysed by ribonucleoside-diphosphate reductase alpha chain: nrdE (Q3V30_05270), nrdA (Q3V30_06830); ribonucleoside-diphosphate reductase beta chain: nrdF (Q3V30_05265), nrdB (Q3V30_06825).
(2) dADP <=> dATP. ATP + dADP <=> ADP + dATP (R01137, EC 2.7.4.6). Catalysed by nucleoside-diphosphate kinase: ndk.
(3) New starting compound: GDP => dGDP. dGDP + Thioredoxin disulfide + H2O <=> GDP + Thioredoxin (R02019, EC 1.17.4.1). Catalysed by ribonucleoside-diphosphate reductase alpha chain: nrdE, nrdA; ribonucleoside-diphosphate reductase beta chain: nrdF, nrdB.
(4) dGDP <=> dGTP. ATP + dGDP <=> ADP + dGTP (R01857, EC 2.7.4.6). Catalysed by nucleoside-diphosphate kinase: ndk.
(5) New starting compound: CDP => dCDP. dCDP + Thioredoxin disulfide + H2O <=> Thioredoxin + CDP (R02024, EC 1.17.4.1). Catalysed by ribonucleoside-diphosphate reductase alpha chain: nrdE, nrdA; ribonucleoside-diphosphate reductase beta chain: nrdF, nrdB.
(6) dCDP => dCTP. ATP + dCDP <=> ADP + dCTP (R02326, EC 2.7.4.6). Catalysed by nucleoside-diphosphate kinase: ndk.
(7) New starting compound: UDP => dUDP. dUDP + Thioredoxin disulfide + H2O <=> Thioredoxin + UDP (R02018, EC 1.17.4.1). Catalysed by ribonucleoside-diphosphate reductase alpha chain: nrdE, nrdA; ribonucleoside-diphosphate reductase beta chain: nrdF, nrdB.
(8) dUDP => dUTP. ATP + dUDP <=> ADP + dUTP (R02331, EC 2.7.4.6). Catalysed by nucleoside-diphosphate kinase: ndk.

[Guanine ribonucleotide degradation, GMP => Urate (module M00959, complete in this genome)]
(1) GMP => Guanosine. GMP + H2O <=> Guanosine + Orthophosphate (R01227, EC 3.1.3.5). Catalysed by 5'-nucleotidase: Q3V30_15150; 5'/3'-nucleotidase: surE; 5'-nucleotidase / UDP-sugar diphosphatase: ushA.
(2) Guanosine <=> Guanine. Guanosine + Orthophosphate <=> Guanine + alpha-D-Ribose 1-phosphate (R02147, EC 2.4.2.1). Catalysed by purine-nucleoside phosphorylase: deoD; purine-nucleoside/S-methyl-5'-thioadenosine phosphorylase / adenosine deaminase: yfiH, Q3V30_18475; purine/pyrimidine-nucleoside phosphorylase: ppnP.
(3) Guanine => Xanthine. Guanine + H2O <=> Xanthine + Ammonia (R01676, EC 3.5.4.3). Catalysed by guanine deaminase: guaD (Q3V30_09730).
(4) Xanthine => Urate. Reaction R02103 (Q3V30_17040, Q3V30_17045, xdhA, xdhB, Q3V30_17050), as in step 7 of module M00958.

[Purine degradation, xanthine => urea (module M00546, partly present)]
(1) Xanthine => Urate. Reaction R02103 (Q3V30_17040, Q3V30_17045, xdhA, xdhB, Q3V30_17050), as in step 7 of module M00958.
(2) Urate => 5-Hydroxyisourate. Urate + NADH + H+ + Oxygen <=> 5-Hydroxyisourate + NAD+ + H2O (R09514, EC 1.14.13.113). Catalysed by FAD-dependent urate hydroxylase: hpxO (Q3V30_09805).
(3) 5-Hydroxyisourate => 5-Hydroxy-2-oxo-4-ureido-2,5-dihydro-1H-imidazole-5-carboxylate. 5-Hydroxyisourate + H2O <=> 5-Hydroxy-2-oxo-4-ureido-2,5-dihydro-1H-imidazole-5-carboxylate (R06601, EC 3.5.2.17). Catalysed by 5-hydroxyisourate hydrolase: uraH (Q3V30_16930), uraH (Q3V30_19930).
(4) 5-Hydroxy-2-oxo-4-ureido-2,5-dihydro-1H-imidazole-5-carboxylate => (S)-Allantoin. 5-Hydroxy-2-oxo-4-ureido-2,5-dihydro-1H-imidazole-5-carboxylate <=> (S)-Allantoin + CO2 (R06604, EC 4.1.1.97). Catalysed by 2-oxo-4-hydroxy-4-carboxy-5-ureidoimidazoline decarboxylase: uraD (Q3V30_16935).
(5) (S)-Allantoin <=> Allantoate. (S)-Allantoin + H2O <=> Allantoate (R02425, EC 3.5.2.5). Catalysed by allantoinase: Q3V30_00325; allantoinase: puuE (Q3V30_17000).
(6) Allantoate <=> Urea. Reaction R02422. No gene is listed for this step.

[Further reactions]
* D-Ribose 5-phosphate => 5-Phospho-alpha-D-ribose 1-diphosphate. ATP + D-Ribose 5-phosphate <=> AMP + 5-Phospho-alpha-D-ribose 1-diphosphate (R01049, EC 2.7.6.1). Catalysed by ribose-phosphate pyrophosphokinase: prs (Q3V30_08820).
* 1-(5'-Phosphoribosyl)-5-amino-4-imidazolecarboxamide <=> 5-Amino-4-imidazolecarboxyamide. 1-(5'-Phosphoribosyl)-5-amino-4-imidazolecarboxamide + Diphosphate <=> 5-Amino-4-imidazolecarboxyamide + 5-Phospho-alpha-D-ribose 1-diphosphate (R04378, EC 2.4.2.7). Catalysed by adenine phosphoribosyltransferase: Q3V30_04860, apt (Q3V30_16080).
* AMP => Adenine. AMP + H2O <=> Adenine + D-Ribose 5-phosphate (R00182, EC 3.2.2.4). Catalysed by AMP nucleosidase: Q3V30_07725; pyrimidine/purine-5'-nucleotide nucleosidase: ppnN (Q3V30_04560).
* Hypoxanthine => IMP. IMP + Diphosphate <=> Hypoxanthine + 5-Phospho-alpha-D-ribose 1-diphosphate (R01132, EC 2.4.2.8). Catalysed by hypoxanthine phosphoribosyltransferase: hpt (Q3V30_17465).
* Adenine <=> Deoxyadenosine. Deoxyadenosine + Orthophosphate <=> Adenine + 2-Deoxy-D-ribose 1-phosphate (R02557, EC 2.4.2.1). Catalysed by purine-nucleoside phosphorylase: deoD.
* dAMP <=> dADP. ATP + dAMP <=> ADP + dADP (R01547, EC 2.7.4.3). Catalysed by adenylate kinase: adk.
* dAMP <=> Deoxyadenosine. dAMP + H2O <=> Deoxyadenosine + Orthophosphate (R02088, EC 3.1.3.5, 3.1.3.89). Catalysed by 5'-nucleotidase: Q3V30_15150; 5'/3'-nucleotidase: surE; 5'-deoxynucleotidase: yfbR (Q3V30_06675); 5'-nucleotidase / UDP-sugar diphosphatase: ushA.
* Deoxyadenosine => Deoxyinosine. Deoxyadenosine + H2O <=> Deoxyinosine + Ammonia (R02556, EC 3.5.4.4). Catalysed by adenosine deaminase: add.
* Deoxyinosine <=> Hypoxanthine. Deoxyinosine + Orthophosphate <=> Hypoxanthine + 2-Deoxy-D-ribose 1-phosphate (R02748, EC 2.4.2.1). Catalysed by purine-nucleoside phosphorylase: deoD.
* AMP <=> Adenine. AMP + Diphosphate <=> Adenine + 5-Phospho-alpha-D-ribose 1-diphosphate (R00190, EC 2.4.2.7). Catalysed by adenine phosphoribosyltransferase: Q3V30_04860, apt.
* Inosine <=> IMP. ATP + Inosine <=> ADP + IMP (R01131, EC 2.7.1.73). Catalysed by inosine kinase: Q3V30_16020.
* Adenosine <=> Adenine. Adenosine + Orthophosphate <=> Adenine + alpha-D-Ribose 1-phosphate (R01561, EC 2.4.2.1). Catalysed by purine-nucleoside phosphorylase: deoD; purine-nucleoside/S-methyl-5'-thioadenosine phosphorylase / adenosine deaminase: yfiH, Q3V30_18475; purine/pyrimidine-nucleoside phosphorylase: ppnP.
* Xanthine => Xanthosine 5'-phosphate. Xanthosine 5'-phosphate + Diphosphate <=> Xanthine + 5-Phospho-alpha-D-ribose 1-diphosphate (R02142, EC 2.4.2.22, 2.4.2.8). Catalysed by hypoxanthine phosphoribosyltransferase: hpt; xanthine phosphoribosyltransferase: gpt (Q3V30_16835).
* Xanthosine 5'-phosphate => Xanthosine. Xanthosine 5'-phosphate + H2O <=> Xanthosine + Orthophosphate (R02719, EC 3.1.3.5). Catalysed by 5'-nucleotidase: Q3V30_15150; 5'/3'-nucleotidase: surE; 5'-nucleotidase / UDP-sugar diphosphatase: ushA.
* Xanthosine <=> Xanthine. Xanthosine + Orthophosphate <=> Xanthine + alpha-D-Ribose 1-phosphate (R02297, EC 2.4.2.1). Catalysed by purine-nucleoside phosphorylase: deoD; purine/pyrimidine-nucleoside phosphorylase: ppnP.
* (S)-Allantoin <=> (R)(-)-Allantoin (R03925, EC 5.1.99.3). Catalysed by allantoin racemase: hpxA (Q3V30_17005).
* Allantoate => (S)-Ureidoglycine. Allantoate + H2O <=> (S)-Ureidoglycine + Ammonia + CO2 (R02423, EC 3.5.3.9). Catalysed by allantoate deiminase: hpxK (Q3V30_16940).
* Oxalureate => Oxamate + Carbamoyl phosphate. Carbamoyl phosphate + Oxamate <=> Orthophosphate + Oxalureate (R02937, EC 2.1.3.5). Catalysed by oxamate carbamoyltransferase: Q3V30_16990.
* Oxamate => Oxalate + Ammonia. Oxamate + H2O <=> Oxalate + Ammonia (R11617, EC 3.5.1.126). Catalysed by oxamate amidohydrolase: Q3V30_16980.
* (S)-Ureidoglycine => Glycine + Oxalureate. (S)-Ureidoglycine + Glyoxylate <=> Glycine + Oxalureate (R10908, EC 2.6.1.112). Catalysed by (S)-ureidoglycine---glyoxylate transaminase: Q3V30_16945.
* P1,P4-Bis(5'-adenosyl)tetraphosphate => ADP. P1,P4-Bis(5'-adenosyl)tetraphosphate + H2O <=> 2 ADP (R00125, EC 3.6.1.41). Catalysed by bis(5'-nucleosyl)-tetraphosphatase (symmetrical): apaH (Q3V30_17905).
* ATP => AMP. ATP + H2O <=> AMP + Diphosphate (R00087, EC 3.6.1.9). Catalysed by nucleoside triphosphate diphosphatase: mazG (Q3V30_04640).
* ATP => 3',5'-Cyclic AMP. ATP <=> 3',5'-Cyclic AMP + Diphosphate (R00089, EC 4.6.1.1). Catalysed by adenylate cyclase, class 1: Q3V30_20235.
* 3',5'-Cyclic AMP => AMP. 3',5'-Cyclic AMP + H2O <=> AMP (R00191, EC 3.1.4.53). Catalysed by 3',5'-cyclic-AMP phosphodiesterase: cpdA (Q3V30_03315), Q3V30_05845.
* ATP => dATP. ATP + Formate <=> dATP + CO2 + H2O (R11634, EC 1.1.98.6). Catalysed by ribonucleoside-triphosphate reductase (formate): nrdD (Q3V30_02775).
* GMP => IMP. IMP + Ammonia + NADP+ <=> GMP + NADPH + H+ (R01134, EC 1.7.1.7). Catalysed by GMP reductase: Q3V30_17675.
* GMP <=> Guanosine. ATP + Guanosine <=> ADP + GMP (R01228, EC 2.7.1.73). Catalysed by inosine kinase: Q3V30_16020.
* Guanine => GMP. GMP + Diphosphate <=> Guanine + 5-Phospho-alpha-D-ribose 1-diphosphate (R01229, EC 2.4.2.22, 2.4.2.8). Catalysed by hypoxanthine phosphoribosyltransferase: hpt; xanthine phosphoribosyltransferase: gpt.
* dGTP => dGMP. dGTP + H2O <=> dGMP + Diphosphate (R01855, EC 3.6.1.-). Catalysed by XTP/dITP diphosphohydrolase: rdgB (Q3V30_03950).
* dGMP <=> Deoxyguanosine. dGMP + H2O <=> Deoxyguanosine + Orthophosphate (R01968, EC 3.1.3.5, 3.1.3.89). Catalysed by 5'-nucleotidase: Q3V30_15150; 5'/3'-nucleotidase: surE; 5'-deoxynucleotidase: yfbR; 5'-nucleotidase / UDP-sugar diphosphatase: ushA.
* dGMP <=> dGDP. ATP + dGMP <=> ADP + dGDP (R02090, EC 2.7.4.8). Catalysed by guanylate kinase: gmk.
* N6-Succino-2-amino-2'-deoxyadenylate => dZMP. N6-Succino-2-amino-2'-deoxyadenylate <=> dZMP + Fumarate (R12851, EC 4.3.2.2). Catalysed by adenylosuccinate lyase: purB.
* dZMP => dZDP. dZMP + ATP <=> dZDP + ADP (R12852, EC 2.7.4.8). Catalysed by guanylate kinase: gmk.
* dZDP => dZTP. dZDP + ATP <=> dZTP + ADP (R12853, EC 2.7.4.6). Catalysed by nucleoside-diphosphate kinase: ndk.
* Deoxyguanosine <=> Guanine. Deoxyguanosine + Orthophosphate <=> Guanine + 2-Deoxy-D-ribose 1-phosphate (R01969, EC 2.4.2.1). Catalysed by purine-nucleoside phosphorylase: deoD.
* dGTP => Deoxyguanosine. dGTP + H2O <=> Deoxyguanosine + Triphosphate (R01856, EC 3.1.5.1). Catalysed by dGTPase: dgt (Q3V30_17330).
* GTP => GMP. GTP + H2O <=> GMP + Diphosphate (R00426, EC 3.6.1.9). Catalysed by nucleoside triphosphate diphosphatase: mazG.
* GTP => Guanosine 3'-diphosphate 5'-triphosphate. ATP + GTP <=> AMP + Guanosine 3'-diphosphate 5'-triphosphate (R00429, EC 2.7.6.5). Catalysed by GTP pyrophosphokinase: relA (Q3V30_04635); GTP diphosphokinase / guanosine-3',5'-bis(diphosphate) 3'-diphosphatase: spoT (Q3V30_21055).
* Guanosine 3'-diphosphate 5'-triphosphate <=> Guanosine 3',5'-bis(diphosphate). Guanosine 3'-diphosphate 5'-triphosphate + H2O <=> Guanosine 3',5'-bis(diphosphate) + Orthophosphate (R03409, EC 3.6.1.11, 3.6.1.40). Catalysed by exopolyphosphatase / guanosine-5'-triphosphate,3'-diphosphate pyrophosphatase: ppx (Q3V30_05750), gppA (Q3V30_20360).
* Guanosine 3',5'-bis(diphosphate) <=> GDP. Guanosine 3',5'-bis(diphosphate) + H2O <=> GDP + Diphosphate (R00336, EC 3.1.7.2). Catalysed by GTP diphosphokinase / guanosine-3',5'-bis(diphosphate) 3'-diphosphatase: spoT.
* GTP => 3',5'-Cyclic GMP. GTP <=> 3',5'-Cyclic GMP + Diphosphate (R00434, EC 4.6.1.1). Catalysed by adenylate cyclase, class 1: Q3V30_20235.
* GTP => dGTP. GTP + Formate <=> dGTP + CO2 + H2O (R11633, EC 1.1.98.6). Catalysed by ribonucleoside-triphosphate reductase (formate): nrdD.
* ITP => IDP. ITP + H2O <=> IDP + Orthophosphate (R00719, EC 3.6.1.73). Catalysed by inosine/xanthosine triphosphatase: yjjX (Q3V30_18060).
* IDP <=> ITP. ATP + IDP <=> ADP + ITP (R00722, EC 2.7.4.6). Catalysed by nucleoside-diphosphate kinase: ndk.
* ITP => IMP. ITP + H2O <=> IMP + Diphosphate (R00720, EC 3.6.1.66). Catalysed by XTP/dITP diphosphohydrolase: rdgB; nucleoside triphosphate diphosphatase: mazG.
* ADP-ribose => D-Ribose 5-phosphate. ADP-ribose + H2O <=> AMP + D-Ribose 5-phosphate (R01054, EC 3.6.1.13, 3.6.1.-). Catalysed by ADP-ribose diphosphatase: nudF (Q3V30_03305); ADP compounds hydrolase: nudE (Q3V30_01745).
* alpha-D-Ribose 1-phosphate <=> D-Ribose 5-phosphate (R01057, EC 5.4.2.2, 5.4.2.7). Catalysed by phosphoglucomutase: pgm (Q3V30_15095); phosphopentomutase: deoB (Q3V30_18230).
* XTP => Xanthosine 5'-phosphate. XTP + H2O <=> Xanthosine 5'-phosphate + Diphosphate (R02720, EC 3.6.1.66). Catalysed by XTP/dITP diphosphohydrolase: rdgB.
* dIDP <=> dITP. ATP + dIDP <=> ADP + dITP (R03530, EC 2.7.4.6). Catalysed by nucleoside-diphosphate kinase: ndk.
* dITP => 2'-Deoxyinosine 5'-phosphate. dITP + H2O <=> 2'-Deoxyinosine 5'-phosphate + Diphosphate (R03531, EC 3.6.1.66). Catalysed by XTP/dITP diphosphohydrolase: rdgB.
* 2',3'-Cyclic AMP => 3'-AMP. 2',3'-Cyclic AMP + H2O <=> 3'-AMP (R03537, EC 3.1.4.16). Catalysed by 2',3'-cyclic-nucleotide 2'-phosphodiesterase / 3'-nucleotidase: Q3V30_18735.
* 3'-AMP => Adenosine. 3'-AMP + H2O <=> Adenosine + Orthophosphate (R01562, EC 3.1.3.6). Catalysed by 2',3'-cyclic-nucleotide 2'-phosphodiesterase / 3'-nucleotidase: Q3V30_18735; 5'/3'-nucleotidase: surE.
* 2',3'-Cyclic GMP => Guanosine 3'-phosphate. 2',3'-Cyclic GMP + H2O <=> Guanosine 3'-phosphate (R05135, EC 3.1.4.16). Catalysed by 2',3'-cyclic-nucleotide 2'-phosphodiesterase / 3'-nucleotidase: Q3V30_18735.
* Guanosine 3'-phosphate => Guanosine. Guanosine 3'-phosphate + H2O <=> Guanosine + Orthophosphate (R02148, EC 3.1.3.6). Catalysed by 2',3'-cyclic-nucleotide 2'-phosphodiesterase / 3'-nucleotidase: Q3V30_18735; 5'/3'-nucleotidase: surE.
* Sulfate => Adenylyl sulfate. ATP + Sulfate <=> Diphosphate + Adenylyl sulfate (R00529, EC 2.7.7.4). Catalysed by sulfate adenylyltransferase subunit 1: cysN (Q3V30_04715); sulfate adenylyltransferase subunit 2: cysD (Q3V30_04710).
* Adenylyl sulfate => 3'-Phosphoadenylyl sulfate. ATP + Adenylyl sulfate <=> ADP + 3'-Phosphoadenylyl sulfate (R00509, EC 2.7.1.25). Catalysed by adenylylsulfate kinase: cysC (Q3V30_04720).

[Modules complete in this genome]
* De novo purine biosynthesis, PRPP + glutamine => IMP (M00048)
* Adenine ribonucleotide biosynthesis, IMP => ADP,ATP (M00049)
* Guanine ribonucleotide biosynthesis, IMP => GDP,GTP (M00050)
* Deoxyribonucleotide biosynthesis, ADP/GDP/CDP/UDP => dATP/dGTP/dCTP/dUTP (M00053)
* PRPP biosynthesis, ribose-5P => PRPP (M00005)
* Guanine ribonucleotide degradation, GMP => Urate (M00959)
* Adenine ribonucleotide degradation, AMP => Urate (M00958)
